MapMan bin: Protein biosynthesis > organelle machinery > mitochondrial ribosome > large ribosomal subunit proteome > component mtRPL3
Species: Zostera marina
Database: MapMan bin assignment (PLAZA 5.0)
Identifier: 17.7.1.1.4
Parent bin: Protein biosynthesis > organelle machinery > mitochondrial ribosome > large ribosomal subunit proteome

Genes assigned to this bin (1):
- Zosma01g38590
